Valine Biosynthesis (SMP0395278, PW405675)

Organism: Megamonas funiformis YIT 11815
Category: Metabolite Pathway / Metabolic
Propagated by homology from SMP0000832

Summary
The pathway of valine biosynthesis starts with pyruvic acid interacting with a hydrogen ion through a acetolactate synthase / acetohydroxybutanoate synthase or a acetohydroxybutanoate synthase / acetolactate synthase resulting in the release of carbon dioxide and (S)-2-acetolactate. The latter compound then interacts with a hydrogen ion through an NADPH driven acetohydroxy acid isomeroreductase resulting in the release of a NADP and an (R) 2,3-dihydroxy-3-methylvalerate. The latter compound is then dehydrated by a dihydroxy acid dehydratase resulting in the release of water and isovaleric acid. Isovaleric acid interacts with an L-glutamic acid through a Valine Transaminase resulting in a oxoglutaric acid and an L-valine. L-valine is then transported into the periplasmic space through a L-valine efflux transporter.

Compounds and other labels in the diagram
(R)-2,3-Dihydroxy-isovalerate; (S)-2-Acetolactate; Carbon dioxide; Hydrogen Ion; Isovaleric acid; L-Glutamic acid; L-Valine; NADP; NADPH; Oxoglutaric acid; Pyruvic acid; Water